Taurine and hypotaurine metabolism in unclassified Oscillibacter (metagenomic species pangenome msp_0435)
Subsystem of Gut microbiome atlas model msp_0435, a genome-scale metabolic model of unclassified Oscillibacter (metagenomic species pangenome msp_0435). It holds 3 reactions.
The model file names no subsystems; reactions are grouped by the subsystem or pathway that their identifiers have in BiGG, VMH, KEGG or MetaCyc, so a group may be only a fragment of its pathway.

1. Acetyl-CoA:orthophosphate acetyltransferase, EC 2.3.1.8
   Phosphate + Acetyl-CoA + H+ <-> CoA + Acetylphosphate  (cytosol)

2. ATP:acetate phosphotransferase, EC 2.7.2.1, 2.7.2.15
   ADP + Acetylphosphate -> ATP + Acetate + H+  (cytosol)

3. rxn01758
   H2O + NAD + 3-Sulfinoalanine -> NADH + H+ + L-Cysteate  (cytosol)